One subsystem of Lelliottia_amnigena_S34_bc34__testmultiplegenomes_RAST_fbamodel_SEED_model (TheMEMOLab/SalmonMicrobialGenomeAtlas_SMGA), a genome-scale metabolic model of Lelliottia amnigena: 4 reactions and 12 genes.
The model file names no subsystems; reactions are grouped by the subsystem or pathway that their identifiers have in BiGG, VMH, KEGG or MetaCyc, so a group may be only a fragment of its pathway.

- HCN + H2S2O3 <-> H+ + Sulfite + Thiocyanate in the cytosol_0. thiosulfate:cyanide sulfurtranserase (EC 2.8.1.1), encoded by Lelliottia_amnigena_S34_bc34__testmultiplegenomes.RAST.CDS.949 or Lelliottia_amnigena_S34_bc34__testmultiplegenomes.RAST.CDS.4380.
- 3 NADPH + 3 H+ + Sulfite -> 3 H2O + 3 NADP + H2S in the cytosol_0. hydrogen-sulfide:NADP+ oxidoreductase (EC 1.8.1.2, 1.8.2.2), encoded by (Lelliottia_amnigena_S34_bc34__testmultiplegenomes.RAST.CDS.3564 or Lelliottia_amnigena_S34_bc34__testmultiplegenomes.RAST.CDS.3563) and (Lelliottia_amnigena_S34_bc34__testmultiplegenomes.RAST.CDS.3565 or Lelliottia_amnigena_S34_bc34__testmultiplegenomes.RAST.CDS.3566).
- 3-phosphoadenylylsulfate + trdrd -> Adenosine 3-5-bisphosphate + H+ + Sulfite + trdox in the cytosol_0. adenosine 3 5 bisphosphate sulfite oxidized thioredoxin oxidoreductase 3 phosphoadenosine 5 phosphosulfate forming (EC 1.8.4.8), encoded by (Lelliottia_amnigena_S34_bc34__testmultiplegenomes.RAST.CDS.3561 or Lelliottia_amnigena_S34_bc34__testmultiplegenomes.RAST.CDS.3562) or Lelliottia_amnigena_S34_bc34__testmultiplegenomes.RAST.CDS.4633.
- O2 + FMNH2 + methanesulfonate -> H2O + FMN + Formaldehyde + H+ + Sulfite in the cytosol_0. FMNH2-dependent monooxygenase (methanesulfonate) (EC 1.14.14.34), encoded by Lelliottia_amnigena_S34_bc34__testmultiplegenomes.RAST.CDS.592 or Lelliottia_amnigena_S34_bc34__testmultiplegenomes.RAST.CDS.593 or Lelliottia_amnigena_S34_bc34__testmultiplegenomes.RAST.CDS.591.

Subsystem: Sulfur metabolism